Pathway: Porphyrin metabolism - Xiphias gladius (swordfish)
KEGG pathway xgl00860
Organism: Xiphias gladius (swordfish) (Eukaryotes > Animals > Fishes > other Teleostei)
The steps and any description are KEGG's general ones. This genome's genes are matched to them by orthology.
Class: Metabolism > Metabolism of cofactors and vitamins

Porphyrins are a group of chemical compounds with the backbone ring structure consisting of four linked pyrrole units. Metal complexes of porphyrins, as well as those of corrinoids with the one-carbon shorter ring structure, play important biological roles. They include iron-containing heme, magnesium-containing chlorophyll, nickel-containing coenzyme F430 and cobalt-containing cobamide (such as vitamin B12 coenzyme) as shown in this map.

Heme biosynthesis, animals and fungi, glycine => heme (module M00868, complete in this genome):
1. Glycine => 5-Aminolevulinate. Succinyl-CoA + Glycine <=> 5-Aminolevulinate + CoA + CO2 (R00830, EC 2.3.1.37). Catalysed by 5-aminolevulinate synthase: alas1 (120783337), alas2 (120804312), 120804534.
2. 5-Aminolevulinate => Porphobilinogen. 2 5-Aminolevulinate <=> Porphobilinogen + 2 H2O (R00036, EC 4.2.1.24). Catalysed by porphobilinogen synthase: alad (120806657).
3. Porphobilinogen => Hydroxymethylbilane. 4 Porphobilinogen + H2O <=> Hydroxymethylbilane + 4 Ammonia (R00084, EC 2.5.1.61). Catalysed by hydroxymethylbilane synthase: 120791673.
4. Hydroxymethylbilane => Uroporphyrinogen III. Hydroxymethylbilane <=> Uroporphyrinogen III + H2O (R03165, EC 4.2.1.75). Catalysed by uroporphyrinogen-III synthase: uros (120794214).
5. Uroporphyrinogen III => Coproporphyrinogen III. Uroporphyrinogen III <=> Coproporphyrinogen III + 4 CO2 (R03197, EC 4.1.1.37). Catalysed by uroporphyrinogen decarboxylase: urod (120799515).
6. Coproporphyrinogen III => Protoporphyrinogen IX. Coproporphyrinogen III + Oxygen <=> Protoporphyrinogen IX + 2 CO2 + 2 H2O (R03220, EC 1.3.3.3). Catalysed by coproporphyrinogen III oxidase: cpox (120790471).
7. Protoporphyrinogen IX => Protoporphyrin. Protoporphyrinogen IX + 3 Oxygen <=> Protoporphyrin + 3 Hydrogen peroxide (R03222, EC 1.3.3.4). Catalysed by protoporphyrinogen/coproporphyrinogen III oxidase: ppox (120784817).
8. Protoporphyrin => Heme. Protoporphyrin + Fe2+ <=> Heme + 2 H+ (R00310, EC 4.98.1.1). Catalysed by protoporphyrin/coproporphyrin ferrochelatase: fech (120806318).

Heme biosynthesis, bacteria, glutamyl-tRNA => coproporphyrin III => heme (module M00926, partly present):
1. L-Glutamyl-tRNA(Glu) => (S)-4-Amino-5-oxopentanoate. Reaction R04109. No gene is listed for this step.
2. (S)-4-Amino-5-oxopentanoate => 5-Aminolevulinate. Reaction R02272. No gene is listed for this step.
3. 5-Aminolevulinate => Porphobilinogen. Reaction R00036 (alad), as in step 2 of module M00868.
4. Porphobilinogen => Hydroxymethylbilane. Reaction R00084 (120791673), as in step 3 of module M00868.
5. Hydroxymethylbilane => Uroporphyrinogen III. Reaction R03165 (uros), as in step 4 of module M00868.
6. Uroporphyrinogen III => Coproporphyrinogen III. Reaction R03197 (urod), as in step 5 of module M00868.
7. Coproporphyrinogen III => Coproporphyrin III. Coproporphyrinogen III + 3 Oxygen <=> Coproporphyrin III + 3 Hydrogen peroxide (R04178, EC 1.3.3.15). Catalysed by protoporphyrinogen/coproporphyrinogen III oxidase: ppox.
8. Coproporphyrin III => Fe-coproporphyrin III. Fe-coproporphyrin III + 2 H+ <=> Coproporphyrin III + Fe2+ (R11329, EC 4.99.1.9). Catalysed by protoporphyrin/coproporphyrin ferrochelatase: fech.
9. Fe-coproporphyrin III => Heme. Reaction R11522. No gene is listed for this step.

Further reactions:
  L-Glutamate => L-Glutamyl-tRNA(Glu). tRNA(Glu) + L-Glutamate + ATP <=> L-Glutamyl-tRNA(Glu) + Diphosphate + AMP (R05578, EC 6.1.1.17). Catalysed by glutamyl-tRNA synthetase: ears2 (120800653); bifunctional glutamyl/prolyl-tRNA synthetase: eprs1 (120789868).
  Cob(II)yrinate a,c diamide => Adenosyl cobyrinate a,c diamide. 2 ATP + 2 Cob(II)yrinate a,c diamide + [Reduced NADPH---hemoprotein reductase] <=> 2 Triphosphate + 2 Adenosyl cobyrinate a,c diamide + [Oxidized NADPH---hemoprotein reductase] (R12184, EC 2.5.1.17). Catalysed by cob(I)alamin adenosyltransferase: mmab (120805662).
  Cob(I)yrinate a,c diamide => Adenosyl cobyrinate a,c diamide. Cob(I)yrinate a,c diamide + ATP <=> Adenosyl cobyrinate a,c diamide + Triphosphate (R05220, EC 2.5.1.17). Catalysed by cob(I)alamin adenosyltransferase: mmab.
  Uroporphyrinogen I => Coproporphyrinogen I. Uroporphyrinogen I <=> Coproporphyrinogen I + 4 CO2 (R04972, EC 4.1.1.37). Catalysed by uroporphyrinogen decarboxylase: urod.
  Heme <=> Biliverdin + Fe2+. Heme + 3 [Reduced NADPH---hemoprotein reductase] + 3 Oxygen <=> Biliverdin + CO + Fe2+ + 3 [Oxidized NADPH---hemoprotein reductase] + 3 H2O (R00311, EC 1.14.14.18). Catalysed by heme oxygenase 1: hmox1a (120788210), 120800607; heme oxygenase 2: hmox2b (120788230), hmox2a (120799982).
  Fe2+ => Fe3+. Oxygen + 4 Fe2+ + 4 H+ <=> 4 Fe3+ + 2 H2O (R00078, EC 1.16.3.1). Catalysed by ferritin heavy chain: 120788375, fth1a (120791052), fth1b (120793580), zgc:56095 (120794379); ceruloplasmin: cp (120791144); hephaestin: 120802556; frataxin: fxn (120805772).
  Biliverdin => Bilirubin. Bilirubin + NAD+ <=> Biliverdin + NADH + H+ (R02391, EC 1.3.1.24). Catalysed by biliverdin reductase: blvra (120799498); biliverdin reductase / flavin reductase: blvrb (120792571).
  Bilirubin => Bilirubin beta-diglucuronide. 2 UDP-glucuronate + Bilirubin <=> 2 UDP + Bilirubin beta-diglucuronide (R02389, EC 2.4.1.17). Catalysed by glucuronosyltransferase: 120789757, 120793039, 120794141, ugt5g1 (120797038), 120798833, 120802009, ugt5d1 (120803081), 120805001, 120805125, 120805635, 120806027, 120806156.
  Bilirubin beta-diglucuronide => D-Urobilinogen. Bilirubin beta-diglucuronide + 2 H2O + 3 Reduced acceptor <=> D-Urobilinogen + 2 D-Glucuronate + 3 Acceptor (R04979, EC 3.2.1.31). Catalysed by beta-glucuronidase: gusb (120802309).
  Biliverdin => Bilirubin. Bilirubin + NADP+ <=> Biliverdin + NADPH + H+ (R02393, EC 1.3.1.24). Catalysed by biliverdin reductase: blvra; biliverdin reductase / flavin reductase: blvrb.
  Heme => Cytochrome c. Cytochrome c <=> Apocytochrome c + Heme (R02480, EC 4.4.1.17). Catalysed by cytochrome c heme-lyase: 120790125.
  Heme => Heme O. Heme + H2O + trans,trans-Farnesyl diphosphate <=> Heme O + Diphosphate (R07411, EC 2.5.1.141). Catalysed by heme o synthase: cox10 (120794769).
  Heme O => Heme A. Heme O + H2O + 2 Acceptor <=> Heme A + 2 Reduced acceptor (R07412, EC 1.17.99.9). Catalysed by heme a synthase: cox15 (120796494).
  Cob(I)alamin => Cobamide coenzyme. ATP + Cob(I)alamin <=> Triphosphate + Cobamide coenzyme (R01492, EC 2.5.1.17). Catalysed by cob(I)alamin adenosyltransferase: mmab.
  Cobinamide => Adenosyl cobinamide. ATP + Cobinamide <=> Triphosphate + Adenosyl cobinamide (R07268, EC 2.5.1.17). Catalysed by cob(I)alamin adenosyltransferase: mmab.

Modules complete in this genome:
  Heme biosynthesis, animals and fungi, glycine => heme (M00868)
